UDP-sugars interconversion

Organism: Zostera marina
Source: ZmarinaCyc enzyme list, placed on PMN pathways by enzyme name (computationally predicted pathway/genome database)

Steps:
[UDP-β-L-rhamnose biosynthesis]
1. UDP-α-D-glucose => H2O + UDP-4-dehydro-6-deoxy-α-D-glucose (EC 4.2.1.76; UDP-GLUCOSE-46-DEHYDRATASE-RXN)
2. UDP-4-dehydro-6-deoxy-α-D-glucose <=> UDP-4-dehydro-β-L-rhamnose (EC 5.1.3; RXN-18332)
3. UDP-4-dehydro-β-L-rhamnose + NADPH + H+ => UDP-β-L-rhamnose + NADP+ (EC 1.1.1; RXN-10740)
[UDP-α-D-glucuronate biosynthesis (from UDP-glucose)]
4. UDP-α-D-glucose + H2O + 2 NAD+ => UDP-α-D-glucuronate + 2 NADH + 3 H+ (EC 1.1.1.22; UGD-RXN)
   enzyme: UDP-glucose 6-dehydrogenase, encoded by Zosma06g10040, Zosma01g01970
[UDP-α-D-xylose biosynthesis]
5. UDP-α-D-glucuronate + H+ => UDP-α-D-xylose + CO2 (EC 4.1.1.35; UDP-GLUCURONATE-DECARBOXYLASE-RXN)
   enzyme: UDP-xylose synthase, encoded by Zosma06g15420, Zosma04g25360, Zosma02g00540, Zosma01g28230
[UDP-D-apiose biosynthesis (from UDP-D-glucuronate)]
6. H+ + UDP-α-D-glucuronate => UDP-D-apiose + CO2 (EC 4.1.1; RXN-7770)
[UDP-α-D-galacturonate biosynthesis I (from UDP-D-glucuronate)]
7. UDP-α-D-glucuronate => UDP-α-D-galacturonate (EC 5.1.3.6; UDP-GLUCURONATE-4-EPIMERASE-RXN)
   enzyme: UDP-glucuronate 4-epimerase, encoded by Zosma03g12440, Zosma02g06260, Zosma04g01460, Zosma02g12920, Zosma03g00560, Zosma05g00220, Zosma05g02140
[UDP-β-L-arabinose biosynthesis I (from UDP-α-D-xylose)]
8. UDP-α-D-xylose <=> UDP-β-L-arabinopyranose (EC 5.1.3.5; UDP-ARABINOSE-4-EPIMERASE-RXN)
   enzyme: UDP-xylose 4-epimerase, encoded by Zosma03g16990, Zosma03g21670, Zosma03g24000, Zosma05g33980, Zosma06g11700

Genes (18): Zosma06g10040, Zosma01g01970, Zosma06g15420, Zosma04g25360, Zosma02g00540, Zosma01g28230, Zosma03g12440, Zosma02g06260, Zosma04g01460, Zosma02g12920, Zosma03g00560, Zosma05g00220, Zosma05g02140, Zosma03g16990, Zosma03g21670, Zosma03g24000, Zosma05g33980, Zosma06g11700

Identifier: PWY-5114
Pathway class: Metabolite Interconversion; UDP-sugar Biosynthesis
Sub-pathways: UDP-α-D-galacturonate biosynthesis I (from UDP-D-glucuronate); UDP-α-D-xylose biosynthesis; UDP-β-L-arabinose biosynthesis I (from UDP-α-D-xylose)
Linked pathways: UDP-α-D-galacturonate -> UDP-α-D-galacturonate biosynthesis II (from D-galacturonate); UDP-β-L-arabinopyranose -> UDP-β-L-arabinose biosynthesis II (from β-L-arabinose)
Evidence in the reference record: computational

Summary (from the reference record of this pathway):
This super-pathway shows the interconnectivity of UDP-sugars in plants. For additional details on the various sugars, see the individual subpathways.
